Arginine biosynthesis - Cognaticolwellia beringensis
KEGG pathway cber00220
Organism: Cognaticolwellia beringensis (Prokaryotes > Bacteria > other Gammaproteobacteria > Cognaticolwellia)
Genes are placed on KEGG's reference pathway by orthology. The organism may not use every step.
Class: Metabolism > Amino acid metabolism

[Ornithine biosynthesis, glutamate => ornithine (module M00028, complete in this genome)]
1. L-Glutamate => N-Acetyl-L-glutamate. Acetyl-CoA + L-Glutamate <=> CoA + N-Acetyl-L-glutamate (R00259, EC 2.3.1.1). Catalysed by argininosuccinate lyase / amino-acid N-acetyltransferase: argH (B5D82_09140); amino-acid N-acetyltransferase: B5D82_09145.
2. N-Acetyl-L-glutamate => N-Acetyl-L-glutamate 5-phosphate. ATP + N-Acetyl-L-glutamate <=> ADP + N-Acetyl-L-glutamate 5-phosphate (R02649, EC 2.7.2.8). Catalysed by acetylglutamate kinase: argB (B5D82_09125).
3. N-Acetyl-L-glutamate 5-phosphate => N-Acetyl-L-glutamate 5-semialdehyde. N-Acetyl-L-glutamate 5-semialdehyde + Orthophosphate + NADP+ <=> N-Acetyl-L-glutamate 5-phosphate + NADPH + H+ (R03443, EC 1.2.1.38). Catalysed by N-acetyl-gamma-glutamyl-phosphate reductase: B5D82_09120.
4. N-Acetyl-L-glutamate 5-semialdehyde => N-Acetylornithine. N-Acetylornithine + 2-Oxoglutarate <=> N-Acetyl-L-glutamate 5-semialdehyde + L-Glutamate (R02283, EC 2.6.1.11). Catalysed by acetylornithine/N-succinyldiaminopimelate aminotransferase: B5D82_07070.
5. N-Acetylornithine => L-Ornithine. N-Acetylornithine + H2O <=> Acetate + L-Ornithine (R00669, EC 3.5.1.16). Catalysed by acetylornithine deacetylase: B5D82_09115.

[Arginine biosynthesis, ornithine => arginine (module M00844, complete in this genome)]
1. Carbamoyl phosphate + L-Ornithine => L-Citrulline. Carbamoyl phosphate + L-Ornithine <=> Orthophosphate + L-Citrulline (R01398, EC 2.1.3.3). Catalysed by ornithine carbamoyltransferase: B5D82_09130.
2. L-Citrulline + L-Aspartate => N-(L-Arginino)succinate. ATP + L-Citrulline + L-Aspartate <=> AMP + Diphosphate + N-(L-Arginino)succinate (R01954, EC 6.3.4.5). Catalysed by argininosuccinate synthase: B5D82_09135.
3. N-(L-Arginino)succinate => L-Arginine + Fumarate. N-(L-Arginino)succinate <=> Fumarate + L-Arginine (R01086, EC 4.3.2.1). Catalysed by argininosuccinate lyase / amino-acid N-acetyltransferase: argH.

[Ornithine-ammonia cycle (module M00978, partly present)]
1. Ammonia => L-Glutamine. ATP + L-Glutamate + Ammonia <=> ADP + Orthophosphate + L-Glutamine (R00253, EC 6.3.1.2). Catalysed by glutamine synthetase: B5D82_13870, glnA (B5D82_10190), B5D82_16445.
2. L-Glutamine => Carbamoyl phosphate. 2 ATP + L-Glutamine + HCO3- + H2O <=> 2 ADP + Orthophosphate + L-Glutamate + Carbamoyl phosphate (R00575, EC 6.3.5.5). Catalysed by carbamoyl-phosphate synthase large subunit: carB (B5D82_05640); carbamoyl-phosphate synthase small subunit: B5D82_05635.
3. Carbamoyl phosphate => L-Citrulline. Reaction R01398 (B5D82_09130), as in step 1 of module M00844.
4. L-Citrulline => N-(L-Arginino)succinate. Reaction R01954 (B5D82_09135), as in step 2 of module M00844.
5. N-(L-Arginino)succinate => L-Arginine. Reaction R01086 (argH), as in step 3 of module M00844.
6. L-Arginine => CO2 + Ammonia. Reaction R13308. No gene is listed for this step.

[Further reactions]
  N-Acetyl-L-citrulline => L-Citrulline. N-Acetyl-L-citrulline + H2O <=> Acetate + L-Citrulline (R09107, EC 3.5.1.16). Catalysed by acetylornithine deacetylase: B5D82_09115.
  L-Arginine => L-Ornithine + Urea. L-Arginine + H2O <=> L-Ornithine + Urea (R00551, EC 3.5.3.1). Catalysed by arginase: speB (B5D82_10780).
  L-Glutamate <=> Ammonia. L-Glutamate + NAD+ + H2O <=> 2-Oxoglutarate + Ammonia + NADH + H+ (R00243, EC 1.4.1.2). Catalysed by glutamate dehydrogenase: B5D82_18385.
  L-Glutamate <=> Ammonia. L-Glutamate + NADP+ + H2O <=> 2-Oxoglutarate + Ammonia + NADPH + H+ (R00248, EC 1.4.1.4). Catalysed by glutamate dehydrogenase (NADP+): B5D82_13780.
  L-Glutamine => Ammonia. L-Glutamine + H2O <=> L-Glutamate + Ammonia (R00256, EC 3.5.1.2, 6.3.5.5). Catalysed by glutaminase: B5D82_12060; carbamoyl-phosphate synthase large subunit: carB; carbamoyl-phosphate synthase small subunit: B5D82_05635.
  Urea => Ammonia + HCO3-. Urea + 2 H2O <=> HCO3- + 2 Ammonia (R13420, EC 3.5.1.5). Catalysed by urease subunit alpha: ureC (B5D82_02860); urease subunit beta: B5D82_02865; urease subunit gamma: ureA (B5D82_02870).
  2-Oxoglutarate => L-Glutamate. L-Alanine + 2-Oxoglutarate <=> Pyruvate + L-Glutamate (R00258, EC 2.6.1.2). Catalysed by alanine-synthesizing transaminase: B5D82_18745.
  2-Oxoglutarate => L-Glutamate. L-Aspartate + 2-Oxoglutarate <=> Oxaloacetate + L-Glutamate (R00355, EC 2.6.1.1). Catalysed by aspartate aminotransferase: B5D82_08870.

[Modules complete in this genome]
  Ornithine biosynthesis, glutamate => ornithine (M00028)
  Arginine biosynthesis, ornithine => arginine (M00844)
